A KEGG organism pathway
Organism: Bacillus altitudinis (Prokaryotes > Bacteria > Bacilli > Bacillus)
Projected from a reference pathway through KEGG orthologs, so not all of it need apply to this organism.

[Reactions]
- UDP-glucose => UDP-glucuronate. UDP-glucose + H2O + 2 NAD+ <=> UDP-glucuronate + 2 NADH + 2 H+ (R00286, EC 1.1.1.22). Catalysed by UDPglucose 6-dehydrogenase: CFN77_17065, CFN77_17380.
- Ascorbate => L-Ascorbate 6-phosphate. Protein N(pi)-phospho-L-histidine + Ascorbate <=> Protein histidine + L-Ascorbate 6-phosphate (R07671, EC 2.7.1.194). Catalysed by ascorbate PTS system EIIB component: CFN77_09505; ascorbate PTS system EIIC component: CFN77_09500.
- L-Ribulose 5-phosphate <=> D-Xylulose 5-phosphate (R05850, EC 5.1.3.4). Catalysed by L-ribulose-5-phosphate 4-epimerase: CFN77_12415.
- D-Glucuronolactone <=> D-Glucarate. D-Glucuronolactone + NAD+ + 2 H2O <=> D-Glucarate + NADH + H+ (R02957, EC 1.2.1.3). Catalysed by aldehyde dehydrogenase (NAD+): CFN77_09595, CFN77_10025, CFN77_18185.
- 2,5-Dioxopentanoate <=> 2-Oxoglutarate. 2,5-Dioxopentanoate + NADP+ + H2O <=> 2-Oxoglutarate + NADPH + H+ (R00264, EC 1.2.1.3). Catalysed by aldehyde dehydrogenase (NAD+): CFN77_09595, CFN77_10025, CFN77_18185.

Name of this pathway: Ascorbate and aldarate metabolism - Bacillus altitudinis
KEGG pathway balt00053
Class: Metabolism > Carbohydrate metabolism
